Target: DLL3
Organism: Homo sapiens
Evidence: text mining, prediction, high-throughput screens or automatic expansion of pathway diagrams; not curated as such by hand
Identifier: Q9NYJ7
Protein name: Delta-like protein 3

Text-mined or predicted regulation:
Transcription factors without a cited paper, each regulates transcription of DLL3: CTCF, EGR1, GATA3, HNF4A, MITF [PAZAR, DoRothEA confidence D]; REST [ENCODE-proximal]